Aromatic Compounds Degradation, B Ketoadipate pathway in Acidiphilium multivorum AIU301
Subsystem of EMBL GEMs Acidiphilium multivorum AIU301, a genome-scale metabolic model of Acidiphilium multivorum AIU301. It holds 6 reactions and 7 genes.
The model file names no subsystems; reactions are grouped by the subsystem or pathway that their identifiers have in BiGG, VMH, KEGG or MetaCyc, so a group may be only a fragment of its pathway.

- 4-Hydroxybenzoate + H+ + NADPH + O2 -> H2O + NADP+ + 3,4-Dihydroxybenzoate in the cytosol. 4 hydroxybenzoate NADPHoxygen oxidoreductase  3 hydroxylating (EC 1.14.13.33), encoded by WP_013640416.1.
- O2 + 3,4-Dihydroxybenzoate -> 2 H+ + Cis,cis-Butadiene-1,2,4-tricarboxylate in the cytosol. Protocatechuate 3 4 dioxygenase (EC 1.13.11.3), encoded by WP_007423987.1 and WP_013640415.1.
- H+ + Cis,cis-Butadiene-1,2,4-tricarboxylate -> 4-Carboxymuconolactone in the cytosol. MUCCY kt (EC 5.5.1.2), encoded by WP_013640844.1.
- H+ + 4-Carboxymuconolactone -> CO2 + 5-Oxo-4,5-dihydrofuran-2-acetate in the cytosol. 4CMLCL kt (EC 4.1.1.44), encoded by WP_013641152.1.
- H2O + 5-Oxo-4,5-dihydrofuran-2-acetate -> H+ + 3-Oxoadipate in the cytosol. 3-oxoadipate enol-lactone hydrolase (EC 3.1.1.24), encoded by WP_013641152.1.
- Succinyl-CoA + 3-Oxoadipate -> 3-Oxoadipyl-CoA + Succinate in the cytosol. 3-oxoadipate CoA-transferase (EC 2.8.3.6), encoded by WP_012039669.1 and WP_013640413.1.

Genes: WP_012039669.1, WP_013640413.1, WP_013641152.1, WP_013640416.1, WP_013640844.1, WP_007423987.1, WP_013640415.1